A KEGG organism pathway
Organism: Actinomyces lilanjuaniae (Prokaryotes > Bacteria > Actinomycetota > Actinomyces)
Derived from the reference map by orthology, which does not show that the pathway is active here.
Only part of this genome's gene assignments is listed here.

Reactions:
L-Glutamate => N-Acetyl-L-glutamate. Acetyl-CoA + L-Glutamate <=> CoA + N-Acetyl-L-glutamate (R00259, EC 2.3.1.1). Catalysed by glutamate N-acetyltransferase / amino-acid N-acetyltransferase: argJ (D5R93_05385).
Ammonia => L-Glutamine. ATP + L-Glutamate + Ammonia <=> ADP + Orthophosphate + L-Glutamine (R00253, EC 6.3.1.2). Catalysed by glutamine synthetase: D5R93_06005.
L-Glutamine => Carbamoyl phosphate. 2 ATP + L-Glutamine + HCO3- + H2O <=> 2 ADP + Orthophosphate + L-Glutamate + Carbamoyl phosphate (R00575, EC 6.3.5.5). Catalysed by carbamoyl-phosphate synthase large subunit: D5R93_06425.
Carbamoyl phosphate => L-Citrulline. Carbamoyl phosphate + L-Ornithine <=> Orthophosphate + L-Citrulline (R01398, EC 2.1.3.3). Catalysed by ornithine carbamoyltransferase: argF (D5R93_06500).
N-Acetylornithine <=> L-Ornithine. N-Acetylornithine + L-Glutamate <=> L-Ornithine + N-Acetyl-L-glutamate (R02282, EC 2.3.1.35). Catalysed by glutamate N-acetyltransferase / amino-acid N-acetyltransferase: argJ.
Ammonia <=> Carbamoyl phosphate. ATP + Ammonia + HCO3- <=> ADP + Carbamoyl phosphate + H2O (R00150, EC 2.7.2.2). Catalysed by carbamate kinase: arcC (D5R93_06495).
L-Glutamine => Ammonia. L-Glutamine + H2O <=> L-Glutamate + Ammonia (R00256, EC 3.5.1.2, 6.3.5.5). Catalysed by carbamoyl-phosphate synthase large subunit: D5R93_06425; phosphoribosylformylglycinamidine synthase subunit PurQ / glutaminase: purQ (D5R93_01970).
2-Oxoglutarate => L-Glutamate. L-Aspartate + 2-Oxoglutarate <=> Oxaloacetate + L-Glutamate (R00355, EC 2.6.1.1). Catalysed by aspartate aminotransferase: D5R93_03070.

Name of this pathway: Arginine biosynthesis - Actinomyces lilanjuaniae
KEGG pathway alil00220
Class: Metabolism > Amino acid metabolism
